Organism: Dolosigranulum pigrum KPL3911, genome GCF_017655965.1 (Bacilli); 1 of 12 orthologous groups of one pathway present.

- RibF1, FAD synthase (COG0196; EC 2.7.7.2): FE337_RS04080 (WP_142970590.1, 319 aa)
  FMN + ATP + H(+) = FAD + diphosphate
Not found in this genome: ribA (COG0807), gch3 (COG2429), ArfB (COG1402), RibD1 (COG0117), RibD2 (COG1985), RibB (COG0108), RibE (COG0054), RibC (COG0307), RibCA (COG1731), RifK (COG1339), RibL (COG0615)

Pathway or system: Riboflavin/FAD biosynthesis.
